Pathway: Cysteine and methionine metabolism - Lacticaseibacillus parahuelsenbergensis
KEGG pathway lpah00270
Organism: Lacticaseibacillus parahuelsenbergensis (Prokaryotes > Bacteria > Bacilli > Lacticaseibacillus)
Genes are placed on KEGG's reference pathway by orthology. The organism may not use every step.
Only part of this genome's gene assignments is listed here.
Class: Metabolism > Amino acid metabolism

## Reactions
  L-Methionine => S-Adenosyl-L-methionine. Orthophosphate + Diphosphate + S-Adenosyl-L-methionine <=> ATP + L-Methionine + H2O (R00177, EC 2.5.1.6). Catalysed by S-adenosylmethionine synthetase: metK (LACPH_000808).
  L-Homoserine => O-Phospho-L-homoserine. ATP + L-Homoserine <=> ADP + O-Phospho-L-homoserine (R01771, EC 2.7.1.39). Catalysed by homoserine kinase: thrB (LACPH_001974).
  L-Cystathionine => L-Homocysteine. L-Cystathionine + H2O <=> L-Homocysteine + Ammonia + Pyruvate (R01286, EC 4.4.1.13). Catalysed by cysteine-S-conjugate beta-lyase: LACPH_000072.
  L-Homocysteine => L-Methionine. 5-Methyltetrahydropteroyltri-L-glutamate + L-Homocysteine <=> Tetrahydropteroyltri-L-glutamate + L-Methionine (R04405, EC 2.1.1.14). Catalysed by 5-methyltetrahydropteroyltriglutamate--homocysteine methyltransferase: metE (LACPH_000552).
  O-Acetyl-L-serine + Hydrogen sulfide => L-Cysteine. O-Acetyl-L-serine + Hydrogen sulfide <=> L-Cysteine + Acetate (R00897, EC 2.5.1.47). Catalysed by cysteine synthase: cysK (LACPH_000472).
  (S)-2-Aminobutanoate => gamma-L-Glutamyl-L-2-aminobutyrate. ATP + L-Glutamate + (S)-2-Aminobutanoate <=> ADP + Orthophosphate + gamma-L-Glutamyl-L-2-aminobutyrate (R10993, EC 6.3.2.2). Catalysed by glutamate---cysteine ligase: LACPH_001117.
  L-Cysteine <=> Pyruvate. L-Cysteine + H2O <=> Hydrogen sulfide + Pyruvate + Ammonia (R00782, EC 4.4.1.13). Catalysed by cysteine-S-conjugate beta-lyase: LACPH_000072.
  Mercaptopyruvate => 3-Mercaptolactate. 3-Mercaptolactate + NAD+ <=> Mercaptopyruvate + NADH + H+ (R03104, EC 1.1.1.27). Catalysed by L-lactate dehydrogenase: LACPH_000562.
  L-Cystine => Thiocysteine. L-Cystine + H2O <=> Pyruvate + Ammonia + Thiocysteine (R02408, EC 4.4.1.13). Catalysed by cysteine-S-conjugate beta-lyase: LACPH_000072.
  L-Serine => Dehydroalanine. L-Serine <=> Dehydroalanine + H2O (R00590, EC 4.3.1.17). Catalysed by L-serine dehydratase: sdaAB (LACPH_001120), sdaAA (LACPH_001121).
  O-Phospho-L-serine => L-Cysteine. O-Phospho-L-serine + Hydrogen sulfide <=> L-Cysteine + Orthophosphate (R07274, EC 2.5.1.47). Catalysed by cysteine synthase: cysK.

## Modules complete in this genome
  Cysteine biosynthesis, serine => cysteine (M00021)
